Retinol metabolism - Scylla paramamosain (green mud crab)
KEGG pathway sprm00830
Organism: Scylla paramamosain (green mud crab) (Eukaryotes > Animals > other Arthropods > Crustaceans)
The steps and any description are KEGG's general ones. This genome's genes are matched to them by orthology.
Only part of this genome's gene assignments is listed here.
Class: Metabolism > Metabolism of cofactors and vitamins

Reactions:
Retinoate => all-trans-Retinoyl-beta-glucuronide. Retinoate + UDP-glucuronate <=> all-trans-Retinoyl-beta-glucuronide + UDP (R02902, EC 2.4.1.17). Catalysed by glucuronosyltransferase: 135089171, 135089200, 135089203, 135089207, 135089283, 135106092.
11-cis-Retinol => 11-cis-Retinyl palmitate. Palmitoyl-CoA + 11-cis-Retinol <=> CoA + 11-cis-Retinyl palmitate (R08381, EC 2.3.1.76). Catalysed by diacylglycerol O-acyltransferase 1: mdy (135096063).
9-cis-Retinol <=> 9-cis-Retinal. 9-cis-Retinol + NADP+ <=> 9-cis-Retinal + NADPH + H+ (R08383, EC 1.1.1.-). Catalysed by dehydrogenase/reductase SDR family member 4: Dhrs4 (135109743).
Retinol <=> Retinal. Retinol + NAD+ <=> Retinal + NADH + H+ (R02124, EC 1.1.1.1). Catalysed by S-(hydroxymethyl)glutathione dehydrogenase / alcohol dehydrogenase: Fdh (135114872).
Retinol => Retinyl ester. Acyl-CoA + Retinol <=> CoA + Retinyl ester (R02366, EC 2.3.1.76). Catalysed by diacylglycerol O-acyltransferase 1: mdy.
Retinol <=> Retinyl palmitate. Palmitoyl-CoA + Retinol <=> CoA + Retinyl palmitate (R02367, EC 2.3.1.76). Catalysed by diacylglycerol O-acyltransferase 1: mdy.
Retinol <=> Retinal. Retinol + NADP+ <=> Retinal + NADPH + H+ (R08379, EC 1.1.1.300, 1.1.1.-). Catalysed by dehydrogenase/reductase SDR family member 4: Dhrs4.
